Ubiquinone and other terpenoid-quinone biosynthesis in Cryptococcus gattii serotype B (strain WM276 / ATCC MYA-4071)
Subsystem of Path2Models BMID000000142614, a genome-scale metabolic model of Cryptococcus gattii serotype B (strain WM276 / ATCC MYA-4071). It holds 14 reactions and 8 genes.
The model assigns no subsystems; reactions are grouped by the KEGG pathway of their KEGG reaction, so a group may be only a fragment of its pathway. Arrows are two-way because the pipeline did not curate directions.

1. S-adenosyl-L-methionine:3-(all-trans-octaprenyl)benzene-1,2-diol 2-O-methyltransferase (MNXR3953_i), EC 2.1.1.222, 2.1.1.64
   H(+) + 2-methoxy-6-(all-trans-octaprenyl)phenol + S-adenosyl-L-homocysteine <-> S-adenosyl-L-methionine + 3-(all-trans-octaprenyl)benzene-1,2-diol  (intracellular)
   Genes: CGB_K3310W

2. S-adenosyl-L-methionine:3-polyprenylcatechol 1-O-methyltransferase (MNXR18371_i), EC 2.1.1.222
   H(+) + S-adenosyl-L-homocysteine + 2-Polyprenyl-6-methoxyphenol <-> S-adenosyl-L-methionine + 2-Polyprenyl-6-hydroxyphenol  (intracellular)
   Genes: CGB_K3310W

3. R08781 (MNXR60921_i), EC 2.1.1.114, 2.1.1.64
   S-adenosyl-L-homocysteine + Ubiquinone <-> S-adenosyl-L-methionine + 2-Polyprenyl-3-methyl-5-hydroxy-6-methoxy-1,4-benzoquinone  (intracellular)
   Genes: CGB_K3310W

4. R08775 (MNXR60918_i), EC 1.14.13.-
   H2O + NADP(+) + 2-Polyprenyl-3-methyl-5-hydroxy-6-methoxy-1,4-benzoquinone <-> H(+) + dioxygen + NADPH + 2-Polyprenyl-3-methyl-6-methoxy-1,4-benzoquinone  (intracellular)
   Genes: CGB_D3440C

5. R08774 (MNXR60917_i), EC 2.1.1.201
   S-adenosyl-L-homocysteine + 2-Polyprenyl-3-methyl-6-methoxy-1,4-benzoquinone <-> S-adenosyl-L-methionine + 2-Polyprenyl-6-methoxy-1,4-benzoquinone  (intracellular)
   Genes: CGB_B1470W

6. R08773 (MNXR18374_i), EC 1.14.13.-
   H2O + 2-Polyprenyl-6-methoxy-1,4-benzoquinone <-> dioxygen + 2-Polyprenyl-6-methoxyphenol  (intracellular)
   Genes: CGB_H4020C

7. R04982 (MNXR15863_i), EC 1.14.13.-
   H2O + 2-hexaprenyl-6-methoxy-1,4-benzoquinone <-> dioxygen + 2-hexaprenyl-6-methoxyphenol  (intracellular)
   Genes: CGB_H4020C

8. R04984 (MNXR59753_i), EC 1.14.13.-
   H(+) + H2O + NADP(+) + 2-Hexaprenyl-3-methyl-5-hydroxy-6-methoxy-1,4-benzoquinone <-> H(+) + dioxygen + NADPH + 2-Hexaprenyl-3-methyl-6-methoxy-1,4-benzoquinone  (intracellular)
   Genes: CGB_D3440C

9. R04983 (MNXR59752_i), EC 2.1.1.201
   H(+) + S-adenosyl-L-homocysteine + 2-Hexaprenyl-3-methyl-6-methoxy-1,4-benzoquinone <-> S-adenosyl-L-methionine + 2-hexaprenyl-6-methoxy-1,4-benzoquinone  (intracellular)
   Genes: CGB_B1470W

10. R05614 (MNXR59897_i), EC 2.1.1.64
   H(+) + S-adenosyl-L-homocysteine + Ubiquinone-8 <-> S-adenosyl-L-methionine + 5-hydroxy-6-methoxy-3-methyl-2-octaprenyl-1,4-benzoquinone  (intracellular)
   Genes: CGB_K3310W

11. L-tyrosine:2-oxoglutarate aminotransferase (MNXR32524_i), EC 2.6.1.1, 2.6.1.5, 2.6.1.57, 2.6.1.9
   2-oxoglutarate + L-tyrosine zwitterion <-> 3-(4-hydroxyphenyl)pyruvate + L-glutamate  (intracellular)
   Genes: CGB_A3370W or CGB_M1170C or CGB_A3330W

12. Polyisopentenylpyrolinate:4-hydroxybenzoate nonaprenyltransferase (MNXR59756_i), EC 2.5.1.-, 2.5.1.39
   H(+) + diphosphate(3-) + 4-Hydroxy-3-polyprenylbenzoate <-> 4-hydroxybenzoate + all-trans-Polyprenyl diphosphate  (intracellular)
   Genes: CGB_C2610W

13. R05616 (MNXR59898_i), EC 2.5.1.-, 2.5.1.39
   all-trans-Hexaprenyl diphosphate + 4-hydroxybenzoate <-> diphosphate(3-) + 3-hexaprenyl-4-hydroxybenzoate  (intracellular)
   Genes: CGB_C2610W

14. solanesyl-diphosphate:4-hydroxybenzoate nonaprenyltransferase (MNXR58354_i), EC 2.5.1.39
   H(+) + diphosphate(3-) + nonaprenyl-4-hydroxybenzoate <-> 4-hydroxybenzoate + Solanesyl diphosphate  (intracellular)
   Genes: CGB_C2610W